Organism: Streptosporangium roseum DSM 43021. Proteins placed by automatic annotation (unreviewed entries).

Sub-pathway: N(2)-acetyl-L-ornithine from L-glutamate
Step 1 of 4: amino-acid N-acetyltransferase (EC 2.3.1.1); glutamate N-acetyltransferase (EC 2.3.1.35). Genes: argJ (Sros_6076, D2AVF7)
  L-glutamate + acetyl-CoA = N-acetyl-L-glutamate + CoA + H(+) [RHEA:24292]
  N(2)-acetyl-L-ornithine + L-glutamate = N-acetyl-L-glutamate + L-ornithine [RHEA:15349]
Step 2 of 4: acetylglutamate kinase (EC 2.7.2.8). Genes: argB (Sros_6075, D2AVF6)
  N-acetyl-L-glutamate + ATP = N-acetyl-L-glutamyl 5-phosphate + ADP [RHEA:14629]
Step 3 of 4: N-acetyl-gamma-glutamyl-phosphate reductase (EC 1.2.1.38). Genes: argC (Sros_6077, D2AVF8)
  N-acetyl-L-glutamate 5-semialdehyde + phosphate + NADP(+) = N-acetyl-L-glutamyl 5-phosphate + NADPH + H(+) [RHEA:21588]
Step 4 of 4: acetylornithine transaminase (EC 2.6.1.11). Genes: argD (Sros_6074, D2AVF5)
  N(2)-acetyl-L-ornithine + 2-oxoglutarate = N-acetyl-L-glutamate 5-semialdehyde + L-glutamate [RHEA:18049]

Sub-pathway: carbamoyl phosphate from bicarbonate
Step 1 of 1: carbamoyl-phosphate synthase (glutamine-hydrolyzing) (EC 6.3.5.5). Genes: carA (Sros_2807, D2B6K1)
  hydrogencarbonate + L-glutamine + 2 ATP + H2O = carbamoyl phosphate + L-glutamate + 2 ADP + phosphate + 2 H(+) [RHEA:18633]
  L-glutamine + H2O = L-glutamate + NH4(+) [RHEA:15889]
Step 1 of 1: carbamoyl-phosphate synthase (glutamine-hydrolyzing) (EC 6.3.5.5); carbamoyl-phosphate synthase (ammonia) (EC 6.3.4.16). Genes: carB (Sros_2808, D2B6K2)
  hydrogencarbonate + L-glutamine + 2 ATP + H2O = carbamoyl phosphate + L-glutamate + 2 ADP + phosphate + 2 H(+) [RHEA:18633]
  hydrogencarbonate + NH4(+) + 2 ATP = carbamoyl phosphate + 2 ADP + phosphate + 2 H(+) [RHEA:18029]

Sub-pathway: L-arginine from L-ornithine and carbamoyl phosphate
Step 2 of 3: argininosuccinate synthase (EC 6.3.4.5). Genes: argG (Sros_6071, D2AVF2), argG (Sros_9344, D2BEC5)
  L-citrulline + L-aspartate + ATP = 2-(N(omega)-L-arginino)succinate + AMP + diphosphate + H(+) [RHEA:10932]
Step 3 of 3: argininosuccinate lyase (EC 4.3.2.1). Genes: argH (Sros_6070, D2AVF1)
  2-(N(omega)-L-arginino)succinate = fumarate + L-arginine [RHEA:24020]

Not placed at a step:
Other members. Genes: argR (Sros_6072, D2AVF3)

Pathway: L-arginine biosynthesis (amino-acid biosynthesis) in Streptosporangium roseum DSM 43021.
